Organism: Glycine max
Source: PlantRegMap
Method: promoter scan with the factor's binding motif, no further support

Genes with the motif in their promoter (332):
Glyma.02G173200, Glyma.05G227400, Glyma.06G031300, Glyma.02G204400, Glyma.05G001200, Glyma.15G056400, Glyma.04G192200, Glyma.11G167700, Glyma.03G096500, Glyma.10G166400, Glyma.16G028000, Glyma.16G092600, Glyma.09G220300, Glyma.14G199400, Glyma.19G075100, Glyma.16G181000, Glyma.07G266400, Glyma.08G177800, Glyma.01G066800, Glyma.11G031600, Glyma.15G005200, Glyma.07G132800, Glyma.07G222700, Glyma.06G277100, Glyma.12G024500,
Glyma.05G053700, Glyma.12G173700, Glyma.19G117900, Glyma.07G118500, Glyma.07G129600, Glyma.13G052100, Glyma.14G209800, Glyma.08G236800, Glyma.18G038400, Glyma.20G070500, Glyma.06G150900, Glyma.09G048600, Glyma.03G221000, Glyma.02G181500, Glyma.U017500, Glyma.19G242000, Glyma.18G288200, Glyma.11G065200, Glyma.11G214700, Glyma.14G014600, Glyma.16G136300, Glyma.07G200900, Glyma.08G182100, Glyma.08G104600, Glyma.09G025300,
Glyma.03G101600, Glyma.11G194500, Glyma.03G083200, Glyma.15G173900, Glyma.06G120100, Glyma.18G294400, Glyma.06G104100, Glyma.04G044400, Glyma.19G102600, Glyma.06G275600, Glyma.04G022900, Glyma.U015800, Glyma.03G081800, Glyma.18G034400, Glyma.02G278600, Glyma.04G164600, Glyma.14G189400, Glyma.05G208300, Glyma.12G009100, Glyma.20G050200, Glyma.01G050700, Glyma.04G122200, Glyma.U033100, Glyma.19G195800, Glyma.10G005300,
Glyma.10G207100, Glyma.20G054500, Glyma.06G099600, Glyma.01G214100, Glyma.08G261800, Glyma.11G190100, Glyma.20G206800, Glyma.11G110200, Glyma.01G214200, Glyma.18G287300, Glyma.18G273600, Glyma.10G263400, Glyma.13G221600, Glyma.05G024000, Glyma.08G197000, Glyma.06G150800, Glyma.12G000800, Glyma.01G032500, Glyma.18G215900, Glyma.04G189600, Glyma.03G203200, Glyma.08G267000, Glyma.18G015500, Glyma.03G247800, Glyma.06G151000,
Glyma.19G036600, Glyma.14G199900, Glyma.09G174200, Glyma.10G112900, Glyma.19G256000, Glyma.02G169700, Glyma.16G108400, Glyma.14G123100, Glyma.15G227500, Glyma.08G289800, Glyma.10G253500, Glyma.14G185200, Glyma.05G016500, Glyma.07G025900, Glyma.19G118200, Glyma.08G107100, Glyma.02G003400, Glyma.15G027600, Glyma.13G345100, Glyma.20G187400, Glyma.02G051600, Glyma.19G218700, Glyma.17G040500, Glyma.19G122200, Glyma.15G255400,
Glyma.12G085500, Glyma.03G109300, Glyma.08G053900, Glyma.09G064700, Glyma.19G136400, Glyma.17G184000, Glyma.19G216100, Glyma.13G327000, Glyma.19G003900, Glyma.11G123000, Glyma.02G119300, Glyma.14G084300, Glyma.14G020000, Glyma.12G119000, Glyma.15G155900, Glyma.09G215700, Glyma.05G091900, Glyma.18G215700, Glyma.16G124500, Glyma.10G280700, Glyma.08G359500, Glyma.16G135600, Glyma.17G252600, Glyma.07G237200, Glyma.13G033000,
Glyma.02G054200, Glyma.09G093100, Glyma.04G237500, Glyma.15G071800, Glyma.13G294200, Glyma.17G240700, Glyma.07G191400, Glyma.01G033800, Glyma.20G237200, Glyma.11G027700, Glyma.07G059100, Glyma.20G219800, Glyma.06G033100, Glyma.18G007000, Glyma.02G131900, Glyma.15G126600, Glyma.13G224800, Glyma.07G174500, Glyma.08G114000, Glyma.01G146900, Glyma.05G210600, Glyma.04G069000, Glyma.02G257300, Glyma.17G015400, Glyma.06G074100,
Glyma.17G186600, Glyma.U010500, Glyma.17G176300, Glyma.13G304100, Glyma.19G073200, Glyma.08G178800, Glyma.09G220400, Glyma.09G187100, Glyma.02G134300, Glyma.13G192600, Glyma.15G252500, Glyma.03G050100, Glyma.08G060900, Glyma.12G201700, Glyma.04G025500, Glyma.10G119400, Glyma.05G075200, Glyma.12G052400, Glyma.06G221000, Glyma.15G058300, Glyma.04G047000, Glyma.09G052200, Glyma.06G061600, Glyma.03G001500, Glyma.12G103100,
Glyma.16G136000, Glyma.08G174800, Glyma.05G248600, Glyma.15G065300, Glyma.10G168900, Glyma.11G162100, Glyma.05G191500, Glyma.14G125500, Glyma.19G021700, Glyma.08G025600, Glyma.10G130800, Glyma.11G073700, Glyma.13G124100, Glyma.19G155100, Glyma.10G053300, Glyma.06G131400, Glyma.18G007100, Glyma.06G104500, Glyma.07G212700, Glyma.13G303900, Glyma.19G110500, Glyma.16G073800, Glyma.03G130200, Glyma.03G148800, Glyma.04G061300,
Glyma.02G213300, Glyma.05G022600, Glyma.11G139600, Glyma.03G197900, Glyma.11G147100, Glyma.06G261600, Glyma.19G168000, Glyma.06G227400, Glyma.10G163200, Glyma.17G112300, Glyma.05G136100, Glyma.08G034500, Glyma.17G057300, Glyma.17G119300, Glyma.03G157700, Glyma.09G252800, Glyma.08G346900, Glyma.14G214400, Glyma.04G033100, Glyma.09G238300, Glyma.15G180200, Glyma.16G091800, Glyma.05G137800, Glyma.04G115000, Glyma.11G211600,
Glyma.10G154900, Glyma.20G217600, Glyma.12G222500, Glyma.06G274200, Glyma.08G077000, Glyma.18G158300, Glyma.10G170200, Glyma.03G094500, Glyma.02G223400, Glyma.07G164600, Glyma.14G084500, Glyma.04G079200, Glyma.01G222400, Glyma.06G145200, Glyma.13G314200, Glyma.11G081500, Glyma.03G167200, Glyma.16G117300, Glyma.13G195700, Glyma.04G130800, Glyma.19G130800, Glyma.06G289400, Glyma.20G224800, Glyma.14G150000, Glyma.12G009200,
Glyma.13G368800, Glyma.19G236600, Glyma.16G073900, Glyma.08G314500, Glyma.13G030300, Glyma.17G200600, Glyma.13G362500, Glyma.18G025500, Glyma.20G185600, Glyma.18G141200, Glyma.16G094900, Glyma.11G042600, Glyma.06G114800, Glyma.13G104300, Glyma.10G219100, Glyma.02G001900, Glyma.06G036800, Glyma.12G063200, Glyma.04G044500, Glyma.15G185400, Glyma.18G075000, Glyma.20G058000, Glyma.08G067900, Glyma.04G170300, Glyma.10G144100,
Glyma.19G207800, Glyma.18G221400, Glyma.01G239800, Glyma.02G226300, Glyma.19G136200, Glyma.01G222500, Glyma.17G033800, Glyma.04G073000, Glyma.11G192700, Glyma.11G020900, Glyma.18G266100, Glyma.06G295600, Glyma.07G030500, Glyma.10G266800, Glyma.08G194600, Glyma.04G182100, Glyma.12G033500, Glyma.03G017800, Glyma.01G192400, Glyma.16G208200, Glyma.05G147200, Glyma.18G099700, Glyma.U011200, Glyma.17G043400, Glyma.11G232400,
Glyma.04G038600, Glyma.18G034600, Glyma.05G189200, Glyma.07G079500, Glyma.03G134200, Glyma.02G292800, Glyma.19G154900

Regulon: Glyma.13G295400 targets
